Organism: Oryza sativa Kitaake
Source: MapMan bin assignment (PLAZA 5.0)

Genes assigned to this bin (5):
OsKitaake08g086200, OsKitaake10g165817, OsKitaake10g165807, OsKitaake12g159500, OsKitaake01g066180

MapMan bin: Protein biosynthesis > organelle machinery > plastidial ribosome > small ribosomal subunit proteome > component psRPS15
Identifier: 17.7.2.2.15
Parent bin: Protein biosynthesis > organelle machinery > plastidial ribosome > small ribosomal subunit proteome
